EMBL GEMs Nocardioides lianchengensis CGMCC 4 6858: genome-scale metabolic model of Nocardioides lianchengensis CGMCC 4 6858
Built automatically with CarveMe from the RefSeq genome (Machado et al. 2018, PMID 30192979).

The model has 1502 reactions, 1081 metabolites and 889 genes. Metabolites by compartment: cytosol 801, extracellular space 141, periplasm 139.
The model file names no subsystems; reactions are grouped by the subsystem or pathway that their identifiers have in BiGG, VMH, KEGG or MetaCyc, so a group may be only a fragment of its pathway.

Subsystems (reactions, genes):
- Exchange and demand reactions: 144, 0
- Cofactor and Prosthetic Group Biosynthesis: 123, 106
- Cell Envelope Biosynthesis: 113, 52
- Transport, Inner Membrane: 104, 63
- Nucleotide Salvage Pathway: 86, 59
- Alternate Carbon Metabolism: 80, 88
- Transport: 74, 75
- Glycerophospholipid metabolism: 69, 19
- Membrane Lipid Metabolism: 51, 29
- Transport, Outer Membrane Porin: 37, 1
- Transport, extracellular: 33, 19
- Arginine and proline metabolism: 25, 28
- Inorganic Ion Transport and Metabolism: 24, 16
- Purine and Pyrimidine Biosynthesis: 23, 29
- Glycolysis / Gluconeogenesis: 23, 34
- Tyrosine, Tryptophan, and Phenylalanine Metabolism: 21, 24
- Valine, leucine, and isoleucine metabolism: 20, 19
- Reactions with no subsystem: 18, 12
- Oxidative Phosphorylation: 18, 34
- Methionine Metabolism: 17, 12
- Histidine metabolism: 16, 16
- Murein Recycling: 13, 5
- Threonine and Lysine Metabolism: 13, 20
- Folate Metabolism: 13, 14
- Pyruvate metabolism: 12, 11
- Citric Acid Cycle: 12, 14
- Pentose phosphate pathway: 11, 15
- Cysteine Metabolism: 10, 20
- Carbohydrates and related molecules: 10, 4
- Fatty Acid Metabolism: 10, 6
- Murein Biosynthesis: 10, 4
- Aromatic Compounds Degradation, B Ketoadipate pathway: 9, 11
- Glycine and Serine Metabolism: 9, 11
- Membrane Metabolism: 9, 2
- Transport, Outer Membrane: 8, 1
- Nitrogen metabolism: 8, 7
- Lysine metabolism: 8, 6
- Tyrosine metabolism: 7, 4
- Redox Metabolism: 7, 8
- Amino acids and related molecules: 7, 4
- Phosphate and sulfur: 7, 1
- Anaplerotic Reactions: 6, 6
- Lipids: 5, 5
- Central Metabolism: 5, 9
- Glutamate metabolism: 5, 8
- PHAs Metabolism: 4, 1
- 4 hydroxyphenylacetate catabolism: 4, 1
- Pentose and glucuronate interconversions: 4, 3
- Vitamins and Cofactor Biosynthesis: 4, 4
- TCA cycle: 4, 6
- Alanine and Aspartate Metabolism: 4, 9
- Methylglyoxal Metabolism: 4, 8
- Aromatic Compound degradation: 4, 2
- Polyprenyl Metabolism: 4, 1
- Valine, leucine and isoleucine degradation: 4, 3
- Sulfur metabolism: 4, 3
- Xylan Metabolism: 4, 3
- Fatty Acid Degradation: 3, 8
- Propanoate metabolism: 3, 8
- Nucleotide Metabolism: 3, 4
- Amino Acid Metabolism: 3, 5
- Glycerolipid metabolism: 3, 4
- Other Amino Acid Metabolism: 3, 4
- Starch and sucrose metabolism: 3, 4
- Membrane bioenergetics: 3, 3
- Pyrimidine metabolism: 3, 2
- Fatty acid activation: 3, 6
- Glyoxylate Metabolism: 3, 3
- Glycine, serine, alanine, and threonine metabolism: 3, 4
- Glycolysis: 2, 2
- Nucleotides: 2, 3
- Purine synthesis: 2, 1
- Glycine, serine and threonine metabolism: 2, 2
- Butanoate metabolism: 2, 1
- Aromatic Compounds Degradation, Toluene Pathway: 2, 1
- cyanophycin metabolism: 2, 2
- Secondary transporters: 2, 0
- Folate biosynthesis: 2, 2
- Riboflavin metabolism: 2, 2
- Galactose metabolism: 2, 1
- Glucan Metabolism: 2, 2
- Glyoxylate and dicarboxylate metabolism: 2, 2
- Energy Metabolism: 2, 1
- Channel-type facilitator: 2, 5
- Sugar Metabolism: 2, 2
- NAD Metabolism: 2, 2
- Biomass and maintenance functions: 2, 3
- Gluconeogenesis: 2, 3
- Respiration: 2, 2
- Fructose and mannose metabolism: 2, 2
- Cofactor Metabolism: 2, 1
- Benzoate degradation: 1, 3
- Aminosugars metabolism: 1, 1
- Vitamins & Cofactor Biosynthesis: 1, 1
- Transport of unknown mechanism: 1, 0
- IMP Biosynthesis: 1, 3
- Ubiquinone Biosynthesis: 1, 1
- beta-Alanine metabolism: 1, 0
- Alanine, aspartate and glutamate metabolism: 1, 1
- Cellulose Metabolism: 1, 0
- Alternate Carbon and Nitrogen source, Amines and Polyamines Metabolism: 1, 1
- UTP/CTP de novo Synthesis: 1, 1
- Phenylacetyl-CoA pathway: 1, 3
- Fatty acid synthesis: 1, 0
- Methane metabolism: 1, 2
- Respiratory chain: 1, 2
- One carbon pool by folate: 1, 2
- Putative Transporters: 1, 0
- Calvin cycle/Pentose phosphate pathway: 1, 0
- Glutathione metabolism: 1, 2
- Terpenoid backbone biosynthesis: 1, 2
- Laminarine Metabolism: 1, 2
- Photosynthesis: 1, 1
- Inositol phosphate metabolism: 1, 1
- 1 2 Propanediol Catabolism: 1, 1
- Inositol Metabolism: 1, 1
- Nicotinate and nicotinamide metabolism: 1, 1
- Purine metabolism: 1, 1
- Other: 1, 0
- Photorespiration/Glyoxylate Degredation: 1, 0
- Phenylalanine metabolism: 1, 5
- CoA Biosynthesis: 1, 1
- Vitamin B6 metabolism: 1, 1
- Pyridoxine Metabolism: 1, 1
- Glycogen and sucrose metabolism: 1, 1
- Oxidoreduction of electron transfer metabolites: 1, 1
- Lipopolysaccharide biosynthesis: 1, 1
- Cofactor and Prosthetic Group Metabolism: 1, 5
- ATP-driven transport: 1, 5
- Thiamine metabolism: 1, 0
- Tryptophan metabolism: 1, 3
- Nucleotides and nucleic acids: 1, 0

Biomass reaction Biomass reaction: 0.000215957 10-Formyltetrahydrofolate + 0.497466 L-Alanine + 0.000215957 S-Adenosyl-L-methionine + 0.286451 L-Arginine + 0.233442 L-Asparagine + 0.233442 L-Aspartate + 52.4155 ATP + 0.00504062 Calcium + 0.00504062 Chloride + 0.000557809 Coenzyme A + 9.68419e-05 Co2+ + 0.129292 CTP + 0.000686609 Cu2+ + 0.0886878 L-Cysteine + 0.0253397 DATP + 0.0261638 DCTP + 0.0261638 DGTP + 0.0253397 DTTP + 0.000215957 Flavin adenine dinucleotide oxidized + 0.00650293 Fe2+ + 0.00756142 Fe3+ + 0.254849 L-Glutamine + 0.254849 L-Glutamate + 0.59329 Glycine + 0.208303 GTP + 47.0666 H2O + 0.0917461 L-Histidine + 0.281354 L-Isoleucine + 0.189029 Potassium + 0.436303 L-Leucine + 0.332324 L-Lysine + 0.148832 L-Methionine + 0.00840103 Magnesium + 0.000215957 5,10-Methylenetetrahydrofolate + 0.000669178 Mn2+ + 9.68419e-05 Menaquinol 8 + 0.00177318 Nicotinamide adenine dinucleotide + 0.000432883 Nicotinamide adenine dinucleotide phosphate + 0.179414 L-Phenylalanine + 0.214074 L-Proline + 0.000215957 Pyridoxal 5'-phosphate + 0.000215957 Riboflavin + 0.208977 L-Serine + 0.004201 Sulfate + 0.000215957 5,6,7,8-Tetrahydrofolate + 0.000215957 Thiamine diphosphate + 0.245675 L-Threonine + 0.0550478 L-Tryptophan + 0.133541 L-Tyrosine + 0.0968419 Undecaprenyl-diphospho-N-acetylmuramoyl-(N-acetylglucosamine)-L-ala-D-glu-meso-2,6-diaminopimeloyl-D-ala-D-ala + 0.139553 UTP + 0.409798 L-Valine + 0.000330231 Zinc => 52.2462 ADP + 52.2462 H+ + 52.242 Phosphate + 0.749462 Diphosphate